Organism: Acanthaster planci. Proteins placed by automatic annotation (unreviewed entries).

Other members. Genes: LOC110979811 (A0A8B7YE96), LOC110988404 (A0A8B7ZPN7), LOC110988407 (A0A8B7ZVJ7)

Pathway: glycogen metabolism (glycan biosynthesis) in Acanthaster planci.
